Glycolysis in Dankookia rubra

Class: Carbohydrate degradation. Proteins placed by automatic annotation (unreviewed entries).

Sub-pathway: D-glyceraldehyde 3-phosphate and glycerone phosphate from D-glucose
Step 2 of 4: glucose-6-phosphate isomerase (EC 5.3.1.9). Genes: pgi (E2C06_25035, A0A4R5QBE1)
  alpha-D-glucose 6-phosphate = beta-D-fructose 6-phosphate [RHEA:11816]
Step 4 of 4: fructose-bisphosphate aldolase (EC 4.1.2.13). Genes: E2C06_22135 (A0A4R5QCW3)
  beta-D-fructose 1,6-bisphosphate = D-glyceraldehyde 3-phosphate + dihydroxyacetone phosphate [RHEA:14729]

Sub-pathway: D-glyceraldehyde 3-phosphate from glycerone phosphate
Step 1 of 1: triose-phosphate isomerase (EC 5.3.1.1). Genes: tpiA (E2C06_02425, A0A4R5QL43)
  D-glyceraldehyde 3-phosphate = dihydroxyacetone phosphate [RHEA:18585]

Sub-pathway: pyruvate from D-glyceraldehyde 3-phosphate
Step 2 of 5: phosphoglycerate kinase (EC 2.7.2.3). Genes: pgk (E2C06_26920, A0A4R5Q965)
  (2R)-3-phosphoglycerate + ATP = (2R)-3-phospho-glyceroyl phosphate + ADP [RHEA:14801]
Step 3 of 5: phosphoglycerate mutase (2,3-diphosphoglycerate-dependent) (EC 5.4.2.11); phosphoglycerate mutase (2,3-diphosphoglycerate-independent) (EC 5.4.2.12). Genes: gpmI (E2C06_30070, A0A4R5Q7L8)
  (2R)-2-phosphoglycerate = (2R)-3-phosphoglycerate [RHEA:15901]
Step 4 of 5: phosphopyruvate hydratase (EC 4.2.1.11). Genes: eno (E2C06_04880, A0A4R5QKP6)
  (2R)-2-phosphoglycerate = phosphoenolpyruvate + H2O [RHEA:10164]
Step 5 of 5: pyruvate kinase (EC 2.7.1.40). Genes: pyk (E2C06_05260, A0A4V3AAK7)
  pyruvate + ATP = phosphoenolpyruvate + ADP + H(+) [RHEA:18157]
